# O-Antigen nucleotide sugar biosynthesis - Yersinia pseudotuberculosis IP 31758 (serotype O:1b)
KEGG pathway ypi00541
Organism: Yersinia pseudotuberculosis IP 31758 (serotype O:1b) (Prokaryotes > Bacteria > Enterobacteria > Yersinia)
Genes are placed on KEGG's reference pathway by orthology. The organism may not use every step.
Class: Metabolism > Glycan biosynthesis and metabolism

The O-antigen is a repetitive glycan polymer with a repeat unit of two to six sugar residues, and comprises the outermost and immunogenic domain of the lipopolysaccharide (map00540). Most of the sugar residues are derived from nucleotide sugars and the genes for their biosynthesis seem to be well conserved among Gram-negative bacterial species. They include UDP-sugars synthesized from Glc-1P via UDP-Glc or from GlcNAc-1P via UDP-GlcNAc, GDP-sugars synthesized from Fru-6P via GDP-Man, and dTDP-sugars and CDP-sugars synthesized from Glc-1P via dTDP-Glc and CDP-Glc, respectively. CMP-sugars are also synthesized from UDP-GlcNAc. The O-antigen nucleotide sugar biosynthesis genes often form gene clusters with glycosyltransferase genes and other processing genes such as for translocation and polymerization.

ADP-LDmanHep biosynthesis, sedoheptulose-7P => ADP-LDmanHep (module M00064, complete in this genome)
1) Sedoheptulose 7-phosphate <=> D-glycero-beta-D-manno-Heptose 7-phosphate (R05645, EC 5.3.1.28). Catalysed by D-sedoheptulose 7-phosphate isomerase: gmhA1 (YpsIP31758_3170).
2) D-glycero-beta-D-manno-Heptose 7-phosphate => D-glycero-beta-D-manno-Heptose 1,7-bisphosphate. ATP + D-glycero-beta-D-manno-Heptose 7-phosphate <=> ADP + D-glycero-beta-D-manno-Heptose 1,7-bisphosphate (R05646, EC 2.7.1.167). Catalysed by D-beta-D-heptose 7-phosphate kinase / D-beta-D-heptose 1-phosphate adenosyltransferase: hldE (YpsIP31758_0564).
3) D-glycero-beta-D-manno-Heptose 1,7-bisphosphate => D-glycero-beta-D-manno-Heptose 1-phosphate. D-glycero-beta-D-manno-Heptose 1,7-bisphosphate + H2O <=> D-glycero-beta-D-manno-Heptose 1-phosphate + Orthophosphate (R05647, EC 3.1.3.82). Catalysed by D-glycero-D-manno-heptose 1,7-bisphosphate phosphatase: gmhB (YpsIP31758_1044).
4) D-glycero-beta-D-manno-Heptose 1-phosphate => ADP-D-glycero-beta-D-manno-heptose. ATP + D-glycero-beta-D-manno-Heptose 1-phosphate <=> Diphosphate + ADP-D-glycero-beta-D-manno-heptose (R05644, EC 2.7.7.70). Catalysed by D-beta-D-heptose 7-phosphate kinase / D-beta-D-heptose 1-phosphate adenosyltransferase: hldE.
5) ADP-D-glycero-beta-D-manno-heptose <=> ADP-L-glycero-beta-D-manno-heptose (R05176, EC 5.1.3.20). Catalysed by ADP-L-glycero-D-manno-heptose 6-epimerase: rfaD (YpsIP31758_0070).

CMP-KDO biosynthesis, ribulose-5P => CMP-KDO (module M00063, complete in this genome)
1) D-Ribulose 5-phosphate <=> D-Arabinose 5-phosphate. D-Arabinose 5-phosphate <=> D-Ribulose 5-phosphate (R01530, EC 5.3.1.13). Catalysed by arabinose-5-phosphate isomerase: kdsD (YpsIP31758_0446).
2) D-Arabinose 5-phosphate => 3-Deoxy-D-manno-octulosonate 8-phosphate. 3-Deoxy-D-manno-octulosonate 8-phosphate + Orthophosphate <=> Phosphoenolpyruvate + D-Arabinose 5-phosphate + H2O (R03254, EC 2.5.1.55). Catalysed by 2-dehydro-3-deoxyphosphooctonate aldolase (KDO 8-P synthase): kdsA (YpsIP31758_2062).
3) 3-Deoxy-D-manno-octulosonate 8-phosphate => 3-Deoxy-D-manno-octulosonate. 3-Deoxy-D-manno-octulosonate 8-phosphate + H2O <=> 3-Deoxy-D-manno-octulosonate + Orthophosphate (R03350, EC 3.1.3.45). Catalysed by 3-deoxy-D-manno-octulosonate 8-phosphate phosphatase (KDO 8-P phosphatase): kdsC (YpsIP31758_0445).
4) 3-Deoxy-D-manno-octulosonate => CMP-3-deoxy-D-manno-octulosonate. CTP + 3-Deoxy-D-manno-octulosonate <=> Diphosphate + CMP-3-deoxy-D-manno-octulosonate (R03351, EC 2.7.7.38). Catalysed by 3-deoxy-manno-octulosonate cytidylyltransferase (CMP-KDO synthetase): kdsB (YpsIP31758_2571).

dTDP-D-Fuc4NAc biosynthesis, Glc-1P => dTDP-D-Fuc4NAc (module M01025, complete in this genome)
1) D-Glucose 1-phosphate => dTDP-glucose. dTTP + D-Glucose 1-phosphate <=> Diphosphate + dTDP-glucose (R02328, EC 2.7.7.24). Catalysed by glucose-1-phosphate thymidylyltransferase: rfbA (YpsIP31758_0187).
2) dTDP-glucose => dTDP-4-oxo-6-deoxy-D-glucose. dTDP-glucose <=> dTDP-4-oxo-6-deoxy-D-glucose + H2O (R06513, EC 4.2.1.46). Catalysed by dTDP-glucose 4,6-dehydratase: rfbB (YpsIP31758_0186).
3) dTDP-4-oxo-6-deoxy-D-glucose => dTDP-4-amino-4,6-dideoxy-D-galactose. dTDP-4-amino-4,6-dideoxy-D-galactose + 2-Oxoglutarate <=> dTDP-4-oxo-6-deoxy-D-glucose + L-Glutamate (R04438, EC 2.6.1.59). Catalysed by dTDP-4-amino-4,6-dideoxygalactose transaminase: YpsIP31758_0189.
4) dTDP-4-amino-4,6-dideoxy-D-galactose => dTDP-4-acetamido-4,6-dideoxy-alpha-D-galactose. Acetyl-CoA + dTDP-4-amino-4,6-dideoxy-D-galactose <=> CoA + dTDP-4-acetamido-4,6-dideoxy-alpha-D-galactose (R10142, EC 2.3.1.210). Catalysed by dTDP-4-amino-4,6-dideoxy-D-galactose acyltransferase: wecD (YpsIP31758_0188).

GDP-L-Fuc biosynthesis, GDP-Man => GDP-L-Fuc (module M01016, complete in this genome)
1) GDP-mannose => GDP-4-dehydro-6-deoxy-D-mannose. GDP-mannose <=> GDP-4-dehydro-6-deoxy-D-mannose + H2O (R00888, EC 4.2.1.47). Catalysed by GDPmannose 4,6-dehydratase: gmd (YpsIP31758_3041).
2) GDP-4-dehydro-6-deoxy-D-mannose => GDP-L-fucose. GDP-L-fucose + NADP+ <=> GDP-4-dehydro-6-deoxy-D-mannose + NADPH + H+ (R05692, EC 1.1.1.271). Catalysed by GDP-L-fucose synthase: fcl (YpsIP31758_3040).

UDP-ManNAcA biosynthesis, UDP-GlcNAc => UDP-ManNAcA (module M01014, complete in this genome)
1) UDP-N-acetyl-alpha-D-glucosamine <=> UDP-N-acetyl-D-mannosamine (R00420, EC 5.1.3.14). Catalysed by UDP-N-acetylglucosamine 2-epimerase (non-hydrolysing): YpsIP31758_0184.
2) UDP-N-acetyl-D-mannosamine => UDP-N-acetyl-D-mannosaminouronate. UDP-N-acetyl-D-mannosamine + 2 NAD+ + H2O <=> UDP-N-acetyl-D-mannosaminouronate + 2 NADH + 2 H+ (R03317, EC 1.1.1.336). Catalysed by UDP-N-acetyl-D-mannosaminuronic acid dehydrogenase: YpsIP31758_0185.

Und-P-alpha-L-Ara4N biosynthesis, UDP-Glc => UDP-L-Ara4FN => Und-P-alpha-L-Ara4N (module M00761, partly present)
1) UDP-glucose => UDP-glucuronate. UDP-glucose + H2O + 2 NAD+ <=> UDP-glucuronate + 2 NADH + 2 H+ (R00286, EC 1.1.1.22). Catalysed by UDPglucose 6-dehydrogenase: YpsIP31758_1968.
2) UDP-glucuronate => UDP-L-Ara4O. UDP-glucuronate + NAD+ <=> UDP-L-Ara4O + CO2 + NADH + H+ (R07658, EC 1.1.1.305). Catalysed by UDP-4-amino-4-deoxy-L-arabinose formyltransferase / UDP-glucuronic acid dehydrogenase (UDP-4-keto-hexauronic acid decarboxylating): arnA (YpsIP31758_1727).
3) UDP-L-Ara4O => UDP-L-Ara4N. UDP-L-Ara4O + L-Glutamate <=> UDP-L-Ara4N + 2-Oxoglutarate (R07659, EC 2.6.1.87). Catalysed by UDP-4-amino-4-deoxy-L-arabinose-oxoglutarate aminotransferase: arnB (YpsIP31758_1723).
4) UDP-L-Ara4N => UDP-L-Ara4FN. 10-Formyltetrahydrofolate + UDP-L-Ara4N <=> Tetrahydrofolate + UDP-L-Ara4FN (R07660, EC 2.1.2.13). Catalysed by UDP-4-amino-4-deoxy-L-arabinose formyltransferase / UDP-glucuronic acid dehydrogenase (UDP-4-keto-hexauronic acid decarboxylating): arnA.
5) UDP-L-Ara4FN => Undecaprenyl phosphate alpha-L-Ara4FN. Reaction R07661. No gene is listed for this step.
6) Undecaprenyl phosphate alpha-L-Ara4FN => Undecaprenyl phosphate alpha-L-Ara4N. Undecaprenyl phosphate alpha-L-Ara4FN + H2O <=> Undecaprenyl phosphate alpha-L-Ara4N + Formate (R07662, EC 3.5.1.-). Catalysed by undecaprenyl phosphate-alpha-L-ara4FN deformylase: YpsIP31758_1728.

CDP-Tyv biosynthesis, Glc-1P => CDP-Par => CDP-Tyv (module M01029, partly present)
1) D-Glucose 1-phosphate <=> CDP-glucose. CTP + D-Glucose 1-phosphate <=> Diphosphate + CDP-glucose (R00956, EC 2.7.7.33). Catalysed by glucose-1-phosphate cytidylyltransferase: ddhA (YpsIP31758_3051).
2) CDP-glucose => CDP-4-dehydro-6-deoxy-D-glucose. CDP-glucose <=> CDP-4-dehydro-6-deoxy-D-glucose + H2O (R02426, EC 4.2.1.45). Catalysed by CDP-glucose 4,6-dehydratase: ddhB (YpsIP31758_3050).
3) CDP-4-dehydro-6-deoxy-D-glucose => CDP-4-dehydro-3,6-dideoxy-D-glucose. CDP-4-dehydro-3,6-dideoxy-D-glucose + NAD+ + H2O <=> CDP-4-dehydro-6-deoxy-D-glucose + NADH + H+ (R03391, EC 1.17.1.1). Catalysed by CDP-4-dehydro-6-deoxyglucose reductase, E3: ddhD (YpsIP31758_3052); CDP-4-dehydro-6-deoxyglucose reductase, E1: ddhC (YpsIP31758_3049). Alternatively: CDP-4-dehydro-3,6-dideoxy-D-glucose + NADP+ + H2O <=> CDP-4-dehydro-6-deoxy-D-glucose + NADPH + H+ (R03392, EC 1.17.1.1). Catalysed by CDP-4-dehydro-6-deoxyglucose reductase, E3: ddhD; CDP-4-dehydro-6-deoxyglucose reductase, E1: ddhC.
4) CDP-4-dehydro-3,6-dideoxy-D-glucose => CDP-3,6-dideoxy-D-glucose. CDP-3,6-dideoxy-D-glucose + NADP+ <=> CDP-4-dehydro-3,6-dideoxy-D-glucose + NADPH + H+ (R04265, EC 1.1.1.342). Catalysed by CDP-paratose synthetase: prt (YpsIP31758_3048).
5) CDP-3,6-dideoxy-D-glucose <=> CDP-3,6-dideoxy-D-mannose. Reaction R04266. No gene is listed for this step.

GDP-DDmanHep biosynthesis, sedoheptulose-7P => GDP-DDmanHep (module M01028, partly present)
1) Sedoheptulose 7-phosphate <=> D-glycero-alpha-D-manno-Heptose 7-phosphate (R09769, EC 5.3.1.28). Catalysed by D-sedoheptulose 7-phosphate isomerase: gmhA1.
2) D-glycero-alpha-D-manno-Heptose 7-phosphate => D-glycero-alpha-D-manno-Heptose 1,7-bisphosphate. Reaction R09770. No gene is listed for this step.
3) D-glycero-alpha-D-manno-Heptose 1,7-bisphosphate => D-glycero-alpha-D-manno-Heptose 1-phosphate. D-glycero-alpha-D-manno-Heptose 1,7-bisphosphate + H2O <=> D-glycero-alpha-D-manno-Heptose 1-phosphate + Orthophosphate (R09771, EC 3.1.3.83). Catalysed by D-glycero-D-manno-heptose 1,7-bisphosphate phosphatase: gmhB.
4) D-glycero-alpha-D-manno-Heptose 1-phosphate => GDP-D-glycero-alpha-D-manno-heptose. Reaction R09772. No gene is listed for this step.

Further reactions
N-Acetyl-D-mannosamine => N-Acetyl-D-mannosamine 6-phosphate. ATP + N-Acetyl-D-mannosamine <=> ADP + N-Acetyl-D-mannosamine 6-phosphate (R02705, EC 2.7.1.60). Catalysed by N-acylmannosamine kinase: YpsIP31758_1295.
D-Mannose 1-phosphate <=> GDP-mannose. GTP + D-Mannose 1-phosphate <=> Diphosphate + GDP-mannose (R00885, EC 2.7.7.13). Catalysed by mannose-1-phosphate guanylyltransferase: manC (YpsIP31758_3039).
N-Acetylneuraminate => N-Acetyl-D-mannosamine. N-Acetylneuraminate <=> N-Acetyl-D-mannosamine + Pyruvate (R01811, EC 4.1.3.3). Catalysed by N-acetylneuraminate lyase: YpsIP31758_1293.
D-Glucose 1-phosphate <=> UDP-glucose. UTP + D-Glucose 1-phosphate <=> Diphosphate + UDP-glucose (R00289, EC 2.7.7.9). Catalysed by UTP--glucose-1-phosphate uridylyltransferase: YpsIP31758_2437, galU (YpsIP31758_2438).
N-Acetyl-alpha-D-glucosamine 1-phosphate => UDP-N-acetyl-alpha-D-glucosamine. UTP + N-Acetyl-alpha-D-glucosamine 1-phosphate <=> Diphosphate + UDP-N-acetyl-alpha-D-glucosamine (R00416, EC 2.7.7.23). Catalysed by bifunctional UDP-N-acetylglucosamine pyrophosphorylase / glucosamine-1-phosphate N-acetyltransferase: glmU (YpsIP31758_4174).

Compounds on the reference map, across all species
UDP-glucose; UDP-N-acetyl-alpha-D-glucosamine; UDP-alpha-D-galactose; D-Fructose 6-phosphate; GDP-mannose; D-Glucose 1-phosphate; CMP-N-acetylneuraminate; UDP-glucuronate; UDP-N-acetyl-D-galactosamine; N-Acetylneuraminate; D-Mannose 6-phosphate; GDP-L-fucose; CDP-glucose; UDP-D-galacturonate; D-Mannose 1-phosphate; N-Acetyl-D-mannosamine; dTDP-4-dehydro-beta-L-rhamnose; dTDP-glucose; UDP-N-acetyl-D-mannosamine; CDP-4-dehydro-6-deoxy-D-glucose; GDP-4-dehydro-6-deoxy-D-mannose; CDP-abequose; UDP-L-iduronate; GDP-6-deoxy-D-talose; GDP-6-deoxy-D-mannose; dTDP-6-deoxy-beta-L-talose; dTDP-L-rhamnose; CDP-3,6-dideoxy-D-glucose; CDP-3,6-dideoxy-D-mannose; UDP-alpha-D-galactofuranose; dTDP-4-amino-4,6-dideoxy-D-glucose; CDP-4-dehydro-3,6-dideoxy-D-glucose; dTDP-4-amino-4,6-dideoxy-D-galactose; N-Acetyl-alpha-D-glucosamine 1-phosphate; UDP-N-acetyl-2-amino-2-deoxy-D-glucuronate; UDP-2-acetamido-4-dehydro-2,6-dideoxyglucose; UDP-2-acetamido-4-amino-2,4,6-trideoxy-alpha-D-glucose; dTDP-4-acetamido-4,6-dideoxy-D-glucose; UDP-N-acetyl-D-mannosaminouronate; dTDP-D-fucose; dTDP-4-oxo-6-deoxy-D-glucose; dTDP-3-oxo-6-deoxy-D-glucose; dTDP-3-amino-3,6-dideoxy-D-glucose; UDP-N-acetyl-D-galactosaminuronic acid; CDP-4-dehydro-3,6-dideoxy-D-glucose epimer; CDP-ascarylose; UDP-2,3-diacetamido-2,3-dideoxy-alpha-D-glucuronate; UDP-2,3-diacetamido-2,3-dideoxy-alpha-D-mannuronate; UDP-2-acetamido-2,6-dideoxy-beta-L-arabino-hexos-4-ulose; dTDP-3-amino-3,6-dideoxy-alpha-D-galactopyranose; dTDP-3-dehydro-6-deoxy-alpha-D-galactopyranose; UDP-4-amino-4,6-dideoxy-N-acetyl-beta-L-altrosamine; UDP-2,4-bis(acetamido)-2,4,6-trideoxy-beta-L-altropyranose; 2,4-Bis(acetamido)-2,4,6-trideoxy-beta-L-altropyranose; Pseudaminic acid; CMP-pseudaminic acid; dTDP-3-acetamido-3,6-dideoxy-alpha-D-galactopyranose; UDP-2-acetamido-3-amino-2,3-dideoxy-alpha-D-glucuronate; UDP-2-acetamido-2-deoxy-alpha-D-ribo-hex-3-uluronate; dTDP-4-acetamido-4,6-dideoxy-alpha-D-galactose; GDP-4-dehydro-3,6-dideoxy-alpha-D-mannose; GDP-beta-L-colitose; GDP-4-amino-4,6-dideoxy-alpha-D-mannose; GDP-4-acetamido-4,6-dideoxy-alpha-D-mannose; dTDP-alpha-D-fucofuranose; UDP-2-acetamido-2,6-dideoxy-beta-L-talose; UDP-2-acetamido-2,6-dideoxy-beta-L-lyxo-4-hexulose; UDP-N-acetyl-beta-L-fucosamine; UDP-2-acetamido-2-deoxy-alpha-D-galacturonamide; UDP-2,3-dideoxy-2-acetamido-3-acetamidino-alpha-D-mannuronic acid; UDP-2-acetamido-4-(D-alanylamino)-2,4,6-trideoxy-alpha-D-glucopyranose; UDP-2-acetamido-4-(D-alanylamino)-2,4,6-trideoxy-alpha-D-mannopyranose; 2-Acetamido-4-(D-alanylamino)-2,4,6-trideoxy-D-mannopyranose; 5-N-Acetyl-7-N-(D-alanyl)-legionaminic acid; CMP-5-N-acetyl-7-N-(D-alanyl)-legionaminic acid; UDP-2,4-diacetamido-2,4,6-trideoxy-beta-L-idose; UDP-2,4-diacetamido-2,4,6-trideoxy-beta-L-gulose; 2,4-Diacetamido-2,4,6-trideoxy-beta-L-gulose; 5,7-Diacetamido-3,5,7,9-tetradeoxy-L-glycero-D-galacto-non-2-ulosonic acid; CMP-5,7-diacetamido-3,5,7,9-tetradeoxy-L-glycero-D-galacto-non-2-ulosonic acid; dTDP-3-acetamido-3,6-dideoxy-alpha-D-glucose; UDP-2-acetamido-2,6-dideoxy-beta-L-mannose; UDP-2-acetamido-2,6-dideoxy-beta-L-glucose; UDP-2-acetamido-2,6-dideoxy-alpha-D-galactose; UDP-2-acetamido-2,6-dideoxy-alpha-D-glucose; UDP-2,6-dideoxy-2-acetamidino-beta-L-galactose; UDP-4-amino-4,6-dideoxy-N-acetyl-beta-L-idosamine; GDP-N-formyl-alpha-D-perosamine; UDP-2-acetamido-4-amino-2,4,6-trideoxy-D-galactose; UDP-2-acetamido-2-deoxy-L-altruronic acid

Modules complete in this genome
CMP-KDO biosynthesis, ribulose-5P => CMP-KDO (M00063)
ADP-LDmanHep biosynthesis, sedoheptulose-7P => ADP-LDmanHep (M00064)
GDP-L-Fuc biosynthesis, GDP-Man => GDP-L-Fuc (M01016)
UDP-ManNAcA biosynthesis, UDP-GlcNAc => UDP-ManNAcA (M01014)
dTDP-D-Fuc4NAc biosynthesis, Glc-1P => dTDP-D-Fuc4NAc (M01025)

Related pathways
Amino sugar and nucleotide sugar metabolism
